A KEGG organism pathway
Organism: Vibrio diabolicus (Prokaryotes > Bacteria > other Gammaproteobacteria > Vibrio)
Derived from the reference map by orthology, which does not show that the pathway is active here.

Reactions
3-Hydroxy-3-(4-methylpent-3-en-1-yl)glutaryl-CoA => 7-Methyl-3-oxo-6-octenoyl-CoA. 3-Hydroxy-3-(4-methylpent-3-en-1-yl)glutaryl-CoA <=> 7-Methyl-3-oxo-6-octenoyl-CoA + Acetate (R08090, EC 4.1.3.4). Catalysed by hydroxymethylglutaryl-CoA lyase: AL552_00115, AL552_05965.
7-Methyl-3-oxo-6-octenoyl-CoA => 5-Methylhex-4-enoyl-CoA. 7-Methyl-3-oxo-6-octenoyl-CoA + CoA <=> 5-Methylhex-4-enoyl-CoA + Acetyl-CoA (R08091, EC 2.3.1.16). Catalysed by acetyl-CoA acyltransferase: fadI (AL552_19625), fadA (AL552_24275).
(2E)-5-Methylhexa-2,4-dienoyl-CoA => 3-Hydroxy-5-methylhex-4-enoyl-CoA. (2E)-5-Methylhexa-2,4-dienoyl-CoA + H2O <=> 3-Hydroxy-5-methylhex-4-enoyl-CoA (R08093, EC 4.2.1.17). Catalysed by 3-hydroxyacyl-CoA dehydrogenase / enoyl-CoA hydratase / 3-hydroxybutyryl-CoA epimerase: AL552_19620; 3-hydroxyacyl-CoA dehydrogenase / enoyl-CoA hydratase / 3-hydroxybutyryl-CoA epimerase / enoyl-CoA isomerase: fadB (AL552_24270).
3-Hydroxy-5-methylhex-4-enoyl-CoA => 5-Methyl-3-oxo-4-hexenoyl-CoA. 3-Hydroxy-5-methylhex-4-enoyl-CoA + NAD+ <=> 5-Methyl-3-oxo-4-hexenoyl-CoA + NADH + H+ (R08094, EC 1.1.1.35). Catalysed by 3-hydroxyacyl-CoA dehydrogenase / enoyl-CoA hydratase / 3-hydroxybutyryl-CoA epimerase: AL552_19620; 3-hydroxyacyl-CoA dehydrogenase / enoyl-CoA hydratase / 3-hydroxybutyryl-CoA epimerase / enoyl-CoA isomerase: fadB.
5-Methyl-3-oxo-4-hexenoyl-CoA => 3-Methylcrotonyl-CoA. 5-Methyl-3-oxo-4-hexenoyl-CoA + CoA <=> 3-Methylcrotonyl-CoA + Acetyl-CoA (R08095, EC 2.3.1.16). Catalysed by acetyl-CoA acyltransferase: fadI, fadA.
cis-2-Methyl-5-isopropylhexa-2,5-dienoyl-CoA => 3-Hydroxy-2,6-dimethyl-5-methylene-heptanoyl-CoA. cis-2-Methyl-5-isopropylhexa-2,5-dienoyl-CoA + H2O <=> 3-Hydroxy-2,6-dimethyl-5-methylene-heptanoyl-CoA (R06411, EC 4.2.1.17). Catalysed by 3-hydroxyacyl-CoA dehydrogenase / enoyl-CoA hydratase / 3-hydroxybutyryl-CoA epimerase: AL552_19620; 3-hydroxyacyl-CoA dehydrogenase / enoyl-CoA hydratase / 3-hydroxybutyryl-CoA epimerase / enoyl-CoA isomerase: fadB.
trans-2-Methyl-5-isopropylhexa-2,5-dienoyl-CoA => 3-Hydroxy-2,6-dimethyl-5-methylene-heptanoyl-CoA. trans-2-Methyl-5-isopropylhexa-2,5-dienoyl-CoA + H2O <=> 3-Hydroxy-2,6-dimethyl-5-methylene-heptanoyl-CoA (R06412, EC 4.2.1.17). Catalysed by 3-hydroxyacyl-CoA dehydrogenase / enoyl-CoA hydratase / 3-hydroxybutyryl-CoA epimerase: AL552_19620; 3-hydroxyacyl-CoA dehydrogenase / enoyl-CoA hydratase / 3-hydroxybutyryl-CoA epimerase / enoyl-CoA isomerase: fadB.

This pathway is Pinene, camphor and geraniol degradation - Vibrio diabolicus.
KEGG pathway vdb00907
Class: Metabolism > Metabolism of terpenoids and polyketides
